# Pentose and glucuronate interconversions - Octopus bimaculoides (California two-spot octopus)
KEGG pathway obi00040
Organism: Octopus bimaculoides (California two-spot octopus) (Eukaryotes > Animals > other Protostomes > Mollusks)
The steps and any description are KEGG's general ones. This genome's genes are matched to them by orthology.
Class: Metabolism > Carbohydrate metabolism

[Glucuronate pathway (uronate pathway) (module M00014, partly present)]
1. UDP-glucose <=> UDP-glucuronate. UDP-glucose + H2O + 2 NAD+ <=> UDP-glucuronate + 2 NADH + 2 H+ (R00286, EC 1.1.1.22). Catalysed by UDPglucose 6-dehydrogenase: 106872643.
2. UDP-glucuronate <=> beta-D-Glucuronoside. UDP-glucuronate + ROH <=> UDP + beta-D-Glucuronoside (R01383, EC 2.4.1.17). Catalysed by glucuronosyltransferase: 106874261, 106874262, 106873623, 106873625.
3. beta-D-Glucuronoside => D-Glucuronate. H2O + beta-D-Glucuronoside <=> D-Glucuronate + Alcohol (R01478, EC 3.2.1.31). Catalysed by beta-glucuronidase: 106874416.
4. D-Glucuronate <=> L-Gulonate. Reaction R01481. No gene is listed for this step.
5. L-Gulonate <=> 3-Dehydro-L-gulonate. L-Gulonate + NAD+ <=> 3-Dehydro-L-gulonate + NADH + H+ (R02640, EC 1.1.1.45). Catalysed by L-gulonate 3-dehydrogenase: 106873772.
6. 3-Dehydro-L-gulonate <=> L-Xylulose. Reaction R01905. No gene is listed for this step.
7. L-Xylulose <=> Xylitol. Xylitol + NADP+ <=> L-Xylulose + NADPH + H+ (R01904, EC 1.1.1.10). Catalysed by L-xylulose reductase: 106868755.
8. Xylitol <=> D-Xylulose. Xylitol + NAD+ <=> D-Xylulose + NADH + H+ (R01896, EC 1.1.1.14). Catalysed by L-iditol 2-dehydrogenase: 106878309.
9. D-Xylulose <=> D-Xylulose 5-phosphate. ATP + D-Xylulose <=> ADP + D-Xylulose 5-phosphate (R01639, EC 2.7.1.17). Catalysed by xylulokinase: 106877134.

[Further reactions]
D-Glucose 1-phosphate => UDP-glucose. UTP + D-Glucose 1-phosphate <=> Diphosphate + UDP-glucose (R00289, EC 2.7.7.9). Catalysed by UTP--glucose-1-phosphate uridylyltransferase: 106883902, 106875382.
D-Xylose => D-Xylonolactone. D-Xylose + NADP+ <=> D-Xylonolactone + NADPH + H+ (R01430, EC 1.1.1.179). Catalysed by dihydrodiol dehydrogenase / D-xylose 1-dehydrogenase (NADP): 106867507, 106873778, 106873779, 106873780, 106872773, 106877994.
D-Xylose <=> D-Xylulose (R01432, EC 5.3.1.5). Catalysed by xylose isomerase: 106873385.
D-Ribulose 5-phosphate <=> D-Xylulose 5-phosphate (R01529, EC 5.1.3.1). Catalysed by ribulose-phosphate 3-epimerase: 106882351.
D-Ribulose <=> D-Ribulose 5-phosphate. ATP + D-Ribulose <=> ADP + D-Ribulose 5-phosphate (R01526, EC 2.7.1.47). Catalysed by D-ribulokinase: 106874293.
D-Ribitol 5-phosphate <=> CDP-ribitol. CTP + D-Ribitol 5-phosphate <=> Diphosphate + CDP-ribitol (R02921, EC 2.7.7.40). Catalysed by D-ribitol-5-phosphate cytidylyltransferase: 106881934, 106878830.

[Compounds on the reference map, across all species]
Pyruvate; 2-Oxoglutarate; UDP-glucose; D-Glucose 1-phosphate; Glycerone phosphate; Glycerol; UDP-glucuronate; D-Xylose; D-Glucuronate; D-Ribulose 5-phosphate; 2-Dehydro-3-deoxy-D-gluconate; D-Arabinose; D-Xylulose 5-phosphate; L-Arabinose; Glycolaldehyde; D-Ribulose; D-Xylulose; L-Xylulose; D-Galacturonate; Xylitol; 2,5-Dioxopentanoate; Pectate; Ribitol; D-Lyxose; D-Xylonate; L-Ribulose; D-Mannonate; L-Arabitol; D-Tagaturonate; 3-Dehydro-L-gulonate; Pectin; CDP-ribitol; L-Gulonate; D-Altronate; D-Fructuronate; D-Ribitol 5-phosphate; L-Ribulose 5-phosphate; L-Lyxose; D-Arabitol; D-Xylonolactone; Digalacturonate; L-Glyceraldehyde; D-Xylono-1,4-lactone; beta-D-Glucuronoside; L-Xylulose 5-phosphate; 2-Dehydro-3-deoxy-D-xylonate; 5-Dehydro-4-deoxy-D-glucuronate; (4S)-4,6-Dihydroxy-2,5-dioxohexanoate; (4R,5S)-4,5,6-Trihydroxy-2,3-dioxohexanoate; D-Glucuronate 1-phosphate; L-Xylonate; L-Lyxonate; 4-(4-Deoxy-alpha-D-gluc-4-enuronosyl)-D-galacturonate; L-Xylulose 1-phosphate; 3-Dehydro-L-gulonate 6-phosphate; L-Galactonate; 2-Dehydro-3-deoxy-L-galactonate; D-Ribulose 1-phosphate; 4-Deoxy-L-threo-hex-4-enopyranuronate

[Related pathways]
Glycolysis / Gluconeogenesis; Citrate cycle (TCA cycle); Pentose phosphate pathway; Galactose metabolism; Ascorbate and aldarate metabolism; Starch and sucrose metabolism; Amino sugar and nucleotide sugar metabolism; Glycerolipid metabolism; Inositol phosphate metabolism; Riboflavin metabolism
